L-tryptophan biosynthesis in Rhodovulum steppense

Class: Amino-acid biosynthesis. Proteins placed by automatic annotation (unreviewed entries).

Sub-pathway: L-tryptophan from chorismate
Step 1 of 5: anthranilate synthase (EC 4.1.3.27). Genes: trpE (EV216_10539, A0A4V2R4U3)
  chorismate + L-glutamine = anthranilate + pyruvate + L-glutamate + H(+) [RHEA:21732]
Step 2 of 5: anthranilate phosphoribosyltransferase (EC 2.4.2.18). Genes: trpD (EV216_11813, A0A4R1YQT5)
  N-(5-phospho-beta-D-ribosyl)anthranilate + diphosphate = 5-phospho-alpha-D-ribose 1-diphosphate + anthranilate [RHEA:11768]
Step 3 of 5: phosphoribosylanthranilate isomerase (EC 5.3.1.24). Genes: trpF (EV216_12919, A0A4R1YL55)
  N-(5-phospho-beta-D-ribosyl)anthranilate = 1-(2-carboxyphenylamino)-1-deoxy-D-ribulose 5-phosphate [RHEA:21540]
Step 4 of 5: indole-3-glycerol-phosphate synthase (EC 4.1.1.48). Genes: trpC (EV216_11811, A0A4R1YQW3)
  1-(2-carboxyphenylamino)-1-deoxy-D-ribulose 5-phosphate + H(+) = (1S,2R)-1-C-(indol-3-yl)glycerol 3-phosphate + CO2 + H2O [RHEA:23476]
Step 5 of 5: tryptophan synthase (EC 4.2.1.20). Genes: trpB (EV216_12917, A0A4R1YKT8), trpB (EV216_12142, A0A4R1YPX1), trpA (EV216_11918, A0A4R1YQQ8)
  (1S,2R)-1-C-(indol-3-yl)glycerol 3-phosphate + L-serine = D-glyceraldehyde 3-phosphate + L-tryptophan + H2O [RHEA:10532]
